A KEGG organism pathway
Organism: Acanthisitta chloris (rifleman) (Eukaryotes > Animals > Birds > Passeriformes)
The steps and any description are KEGG's general ones. This genome's genes are matched to them by orthology.

Reactions:
Sulfate <=> Adenylyl sulfate. ATP + Sulfate <=> Diphosphate + Adenylyl sulfate (R00529, EC 2.7.7.4). Catalysed by 3'-phosphoadenosine 5'-phosphosulfate synthase: 103808260, PAPSS2 (103810896).
Adenylyl sulfate => 3'-Phosphoadenylyl sulfate. ATP + Adenylyl sulfate <=> ADP + 3'-Phosphoadenylyl sulfate (R00509, EC 2.7.1.25). Catalysed by 3'-phosphoadenosine 5'-phosphosulfate synthase: 103808260, PAPSS2.
3'-Phosphoadenylyl sulfate => Adenylyl sulfate. 3'-Phosphoadenylyl sulfate + H2O <=> Adenylyl sulfate + Orthophosphate (R00508, EC 3.1.3.7). Catalysed by 3'(2'), 5'-bisphosphate nucleotidase: BPNT1 (103804443); Golgi-resident PAP phosphatase: BPNT2 (103797773).
Hydrogen sulfide => S-Sulfanylglutathione. Hydrogen sulfide + Glutathione + Quinone <=> S-Sulfanylglutathione + Hydroquinone (R11929, EC 1.8.5.8). Catalysed by eukaryotic sulfide quinone oxidoreductase: SQOR (103797648).
Methanethiol => Hydrogen sulfide. Methanethiol + Oxygen + H2O <=> Hydrogen sulfide + Formaldehyde + Hydrogen peroxide (R01851, EC 1.8.3.4). Catalysed by methanethiol oxidase: 103802540, SELENBP1 (103811782).
Thiosulfate => Sulfite. Thiosulfate + Cyanide ion <=> Sulfite + Thiocyanate (R01931, EC 2.8.1.1). Catalysed by thiosulfate/3-mercaptopyruvate sulfurtransferase: 103800656, MPST (103811054).

This pathway is Sulfur metabolism - Acanthisitta chloris (rifleman).
KEGG pathway achl00920
Class: Metabolism > Energy metabolism
